Protein biosynthesis > organelle machinery > plastidial ribosome > large ribosomal subunit proteome > component psPSRP6
Beta vulgaris, MapMan bin assignment (PLAZA 5.0)

Identifier: 17.7.2.1.33
Parent bin: Protein biosynthesis > organelle machinery > plastidial ribosome > large ribosomal subunit proteome

Genes assigned to this bin (1):
- EL10Ac1g02326
